# mTOR signaling pathway - Astyanax mexicanus (Mexican tetra)
KEGG pathway amex04150
Organism: Astyanax mexicanus (Mexican tetra) (Eukaryotes > Animals > Fishes > Characiformes)
Projected from a reference pathway through KEGG orthologs, so not all of it need apply to this organism.
Class: Environmental Information Processing > Signal transduction

The mammalian (mechanistic) target of rapamycin (mTOR) is a highly conserved serine/threonine protein kinase, which exists in two complexes termed mTOR complex 1 (mTORC1) and 2 (mTORC2). mTORC1 contains mTOR, Raptor, PRAS40, Deptor, mLST8, Tel2 and Tti1. mTORC1 is activated by the presence of growth factors, amino acids, energy status, stress and oxygen levels to regulate several biological processes, including lipid metabolism, autophagy, protein synthesis and ribosome biogenesis. On the other hand, mTORC2, which consists of mTOR, mSin1, Rictor, Protor, Deptor, mLST8, Tel2 and Tti1, responds to growth factors and controls cytoskeletal organization, metabolism and survival.

Interactions and regulation (reference wiring, genes placed by orthology):
  Key: -> activation, -| inhibition, => induced expression, =| repressed expression, --- binding, -+- dissociation, ..> indirect effect, -/- lost interaction, ... state change.
  L-Leucine -| sesn2
  sesn2 -| mios group (mios, seh1l, wdr24, wdr59, sec13)
  mios group -| depdc5/nprl2/nprl3
  depdc5/nprl2/nprl3 -| rraga
  rraga --- rragd/rragca
  L-Arginine -| castor1
  castor1 -| mios group
  castor1 --- castor2
  slc7a5 --- slc3a2b/103045737 [SLC3A2]
  AMP -> prkaa1/prkaa2
  prkaa1/prkaa2 -> the complex of tsc1b/tsc1a/tsc2 + tbc1d7 (phosphorylation)
  prkaa1/prkaa2 -| mtor (phosphorylation)
  the complex of tsc1b/tsc1a/tsc2 + tbc1d7 -| rheb/rhebl1/111196194 [RHEB]
  rheb/rhebl1/111196194 [RHEB] -> mtor
  mtor --- telo2; rptor; tti1
  mtor -> clip1a/clip1b; grb10b; lpin2 group (lpin2, lpin1a, lpin1b, zgc:123305); rps6kb1b/103031203 [RPS6KB] (phosphorylation)
  mtor -| ulk1a/ulk1b/ulk2; eif4ebp1 (phosphorylation)
  telo2 --- tti1
  eif4ebp1 -| eif4e2 group (eif4e2, eif4e1c, eif4e2rs1, eif4e1b, eif4eb, eif4ea)
  rps6kb1b/103031203 [RPS6KB] -> eif4ba/eif4bb; rps6 (phosphorylation)
  the complex of stk11 + strada/stradb + cab39l1/cab39l -> prkaa1/prkaa2 (phosphorylation)
  slc38a9 -> lamtor1 group (lamtor1, lamtor2, lamtor3, lamtor4, lamtor5)
  lamtor1 group -> the complex of rraga + rragd/rragca
  the complex of rraga + rragd/rragca -> mtor
  atp6v1ab group (atp6v1ab, atp6v1b2b, atp6v1b2a, atp6v1c1b, atp6v1c2, atp6v1c1a, atp6v1d, atp6v1e1a, atp6v1e1b, atp6v1f, atp6v1g1, atp6v1h, 103045016 [ATPeV1A]) -> lamtor1 group
  fnip1/fnip2 --- flcn
  the complex of flcn + fnip1/fnip2 -> the complex of rraga + rragd/rragca
  skp2 -| rraga (ubiquitination)
  rnf152 -| rraga (ubiquitination)
  wnt1 group (wnt1, wnt2ba, wnt2, wnt2bb, wnt3, wnt3a, wnt4, wnt4b, wnt5a, wnt5b, wnt6a, wnt6b, wnt7ba, wnt7ab, wnt7bb, wnt7aa, wnt8b, wnt9a, wnt9b, wnt10a, wnt10b, wnt11f2, wnt11, wnt16, 103036405 [WNT8], 103036102 [WNT8], 111196811 [WNT11]) -> the complex of fzd7b group (fzd7b, fzd7a, fzd2, fzd3b, fzd4, fzd5, fzd8a, fzd6, fzd9b, fzd9a, fzd10) + lrp6/lrp5
  the complex of fzd7b group + lrp6/lrp5 -> dvl3a group (dvl3a, dvl2, dvl1a, dvl1b, dvl3)
  dvl3a group -| gsk3ba/gsk3bb
  gsk3ba/gsk3bb -> the complex of tsc1b/tsc1a/tsc2 + tbc1d7 (phosphorylation)
  fzd7b group --- lrp6/lrp5
  ikbkb -| the complex of tsc1b/tsc1a/tsc2 + tbc1d7 (phosphorylation)
  ddit4/103024026 [DDIT4] -> the complex of tsc1b/tsc1a/tsc2 + tbc1d7
  deptor -| mtor
  ptena/ptenb -| Phosphatidylinositol-3,4,5-trisphosphate (phosphorylation)
  Phosphatidylinositol-3,4,5-trisphosphate -> pdpk1a/pdpk1b
  pdpk1a/pdpk1b -> akt1 group (akt1, akt2, akt3b, akt3a, 103026930 [AKT]) (phosphorylation)
  akt1 group -> chuk
  akt1 group -| akt1s1; the complex of tsc1b/tsc1a/tsc2 + tbc1d7 (phosphorylation)
  akt1s1 -| rptor; mtor
  chuk -> mtor (phosphorylation)
  mtor --- rictora/rictorb
  mtor -> rhoaa group (rhoaa, rhoab, rhocb, rhoca, 103029431 [RHOA]); prkcaa group (prkcaa, prkcab, prkcba, prkcbb); sgk2b/si:ch211-195b13.1 (phosphorylation)
  rictora/rictorb --- mapkap1; prr5 group (prr5, prr5a, prr5l, 103041946 [PRR5])
  igf1 group (igf1, insb, ins, 103041971 [INS]) -> igf1rb group (igf1rb, igf1ra, insra, insrb)
  igf1rb group -> grb2b/grb2a/111188768 [GRB2]; irs1/si:ch73-335l21.1
  grb2b/grb2a/111188768 [GRB2] -> sos2/sos1
  sos2/sos1 -> hrasa group (hrasa, hrasb, kras, nras, zgc:55558)
  hrasa group -> braf/raf1b/raf1a
  braf/raf1b/raf1a -> map2k1/map2k2b (phosphorylation)
  map2k1/map2k2b -> mapk3/mapk1 (phosphorylation)
  mapk3/mapk1 -> rps6ka3b group (rps6ka3b, rps6ka3a, rps6ka1, rps6kal, rps6ka2) (phosphorylation)
  mapk3/mapk1 -| the complex of tsc1b/tsc1a/tsc2 + tbc1d7 (phosphorylation)
  rps6ka3b group -| the complex of tsc1b/tsc1a/tsc2 + tbc1d7 (phosphorylation)
  irs1/si:ch73-335l21.1 -> pik3cd group (pik3cd, pik3ca, pik3cb, pik3r3a, pik3r3b, pik3r1, zgc:158659, 111190801 [PIK3R1_2_3]) (phosphorylation)
  pik3cd group -> Phosphatidylinositol-3,4,5-trisphosphate
  pik3cd group -> mtor (phosphorylation)
  grb10b -| igf1rb group
  rps6kb1b/103031203 [RPS6KB] -| irs1/si:ch73-335l21.1 (phosphorylation)

Genes:
  slc7a5 (103037667): large neutral amino acids transporter small subunit 1 [K13780]
  103045737: 4F2 cell-surface antigen heavy chain-like [K06519]
  slc3a2b (103024422): 4F2 cell-surface antigen heavy chain-like [K06519]
  slc38a9 (103041902): sodium-coupled neutral amino acid transporter 9 [K14995]
  atp6v1ab (103041856): V-type proton ATPase catalytic subunit A [K02145; EC 7.1.2.2]
  103045016: V-type proton ATPase catalytic subunit A-like [K02145; EC 7.1.2.2]
  atp6v1b2b (103034689): V-type proton ATPase subunit B, brain isoform [K02147]
  atp6v1b2a (103038866): V-type proton ATPase subunit B, brain isoform-like [K02147]
  atp6v1c1b (103030451): V-type proton ATPase subunit C 1-A [K02148]
  atp6v1c2 (103027342): V-type proton ATPase subunit C 1-B-like [K02148]
  atp6v1c1a (103028372): V-type proton ATPase subunit C 1 [K02148]
  atp6v1d (103046603): V-type proton ATPase subunit D [K02149]
  atp6v1e1a (103026420): V-type proton ATPase subunit E 1-like [K02150]
  atp6v1e1b (103026244): V-type proton ATPase subunit E 1-like [K02150]
  atp6v1f (103042149): V-type proton ATPase subunit F [K02151]
  atp6v1g1 (103024358): V-type proton ATPase subunit G 1 [K02152]
  atp6v1h (103032938): V-type proton ATPase subunit H isoform X1 [K02144]
  lamtor1 (103042268): ragulator complex protein LAMTOR1 [K20397]
  lamtor2 (103042042): ragulator complex protein LAMTOR2 [K20398]
  lamtor3 (103047036): ragulator complex protein LAMTOR3 [K04370]
  lamtor4 (103042469): ragulator complex protein LAMTOR4 [K20399]
  lamtor5 (103026438): ragulator complex protein LAMTOR5 [K16344]
  flcn (103032296): folliculin [K09594]
  fnip1 (103028369): folliculin-interacting protein 1 isoform X1 [K20400]
  fnip2 (103027074): folliculin-interacting protein 2-like isoform X1 [K20401]
  rraga (103043211): ras-related GTP-binding protein A [K16185]
  rragd (103047828): ras-related GTP-binding protein D [K16186]
  rragca (103024452): ras-related GTP-binding protein C [K16186]
  sesn2 (103036251): sestrin-2-like [K20394]
  castor1 (103038945): cytosolic arginine sensor for mTORC1 subunit 1 [K23080]
  castor2 (103024111): cytosolic arginine sensor for mTORC1 subunit 2 [K23081]
  mios (103044809): GATOR complex protein MIOS isoform X2 [K20407]
  seh1l (103047511): nucleoporin SEH1 isoform X2 [K14299]
  wdr24 (103027339): GATOR complex protein WDR24 [K20408]
  wdr59 (103043604): GATOR complex protein WDR59 isoform X1 [K20409]
  sec13 (103043631): protein SEC13 homolog [K14004]
  depdc5 (103045874): LOW QUALITY PROTEIN: GATOR complex protein DEPDC5 [K20404]
  nprl2 (103041375): GATOR complex protein NPRL2 [K20405]
  nprl3 (103023768): GATOR complex protein NPRL3 isoform X1 [K20406]
  skp2 (103047278): S-phase kinase-associated protein 2 [K03875]
  rnf152 (103024149): E3 ubiquitin-protein ligase RNF152 [K15705; EC 2.3.2.27]
  rptor (103025211): regulatory-associated protein of mTOR isoform X1 [K07204]
  akt1s1 (111193360): proline-rich AKT1 substrate 1 [K16184]
  mtor (103042377): serine/threonine-protein kinase mTOR [K07203; EC 2.7.11.1]
  deptor (111189841): LOW QUALITY PROTEIN: DEP domain-containing mTOR-interacting protein [K20402]
  telo2 (103022626): telomere length regulation protein TEL2 homolog [K11137]
  tti1 (103023621): LOW QUALITY PROTEIN: TELO2-interacting protein 1 homolog [K20403]
  clip1a (111191575): CAP-Gly domain-containing linker protein 1-like isoform X1 [K10421]
  clip1b (103043214): CAP-Gly domain-containing linker protein 1 [K10421]
  grb10b (103031323): growth factor receptor-bound protein 10 isoform X1 [K20064]
  lpin2 (103044570): phosphatidate phosphatase LPIN2 isoform X2 [K15728; EC 3.1.3.4]
  lpin1a (103029457): LOW QUALITY PROTEIN: phosphatidate phosphatase LPIN1-like [K15728; EC 3.1.3.4]
  lpin1b (103043587): phosphatidate phosphatase LPIN1 isoform X2 [K15728; EC 3.1.3.4]
  zgc:123305 (103045975): phosphatidate phosphatase LPIN2-like [K15728; EC 3.1.3.4]
  lpin2 (103030941): phosphatidate phosphatase LPIN2-like isoform X1 [K15728; EC 3.1.3.4]
  ulk1a (103021360): serine/threonine-protein kinase ULK1-like [K21357; EC 2.7.11.1]
  ulk1b (103042154): serine/threonine-protein kinase ULK1 isoform X1 [K21357; EC 2.7.11.1]
  ulk2 (103026407): serine/threonine-protein kinase ULK2 isoform X1 [K08269; EC 2.7.11.1]
  eif4ebp1 (103026948): eukaryotic translation initiation factor 4E-binding protein 1 [K07205]
  eif4e2 (103021705): eukaryotic translation initiation factor 4E type 2 [K03259]
  eif4e1c (103032634): eukaryotic translation initiation factor 4E-like isoform X2 [K03259]
  eif4e2rs1 (103036796): eukaryotic translation initiation factor 4E type 2-like [K03259]
  eif4e1b (103045086): eukaryotic translation initiation factor 4E-1B-like [K03259]
  eif4eb (103043156): eukaryotic translation initiation factor 4E-1A isoform X1 [K03259]
  eif4ea (103043705): eukaryotic translation initiation factor 4E-1A [K03259]
  rps6kb1b (103035647): ribosomal protein S6 kinase beta-1 isoform X1 [K04688; EC 2.7.11.1]
  103031203: ribosomal protein S6 kinase beta-2 [K04688; EC 2.7.11.1]
  eif4ba (103022088): eukaryotic translation initiation factor 4B isoform X1 [K03258]
  eif4bb (103046153): eukaryotic translation initiation factor 4B isoform X1 [K03258]
  rps6 (103029232): 40S ribosomal protein S6 [K02991]
  strada (103033410): STE20-related kinase adapter protein alpha isoform X2 [K08271]
  stradb (103045027): STE20-related kinase adapter protein beta isoform X1 [K17532]
  stk11 (103025761): serine/threonine-protein kinase STK11 [K07298; EC 2.7.11.1]
  cab39l1 (103025953): calcium-binding protein 39-like [K08272]
  cab39l (103044326): calcium-binding protein 39-like [K08272]
  prkaa1 (103022500): 5'-AMP-activated protein kinase catalytic subunit alpha-1 [K07198; EC 2.7.11.31]
  prkaa2 (103028619): 5'-AMP-activated protein kinase catalytic subunit alpha-2 [K07198; EC 2.7.11.31]
  tsc1b (103023802): TSC complex subunit 1b [K07206]
  tsc1a (103025705): TSC complex subunit 1a isoform X1 [K07206]
  tsc2 (103033522): tuberin isoform X1 [K07207]
  tbc1d7 (103040096): TBC1 domain family member 7 [K20396]
  111196194: GTP-binding protein Rheb-like isoform X1 [K07208]
  rheb (103021747): GTP-binding protein Rheb [K07208]
  rhebl1 (103035598): ras homolog, mTORC1 binding like 1 [K07208]
  103024026: DNA damage-inducible transcript 4 protein-like [K08270]
  ddit4 (103022257): DNA damage-inducible transcript 4 protein [K08270]
  wnt1 (103042266): proto-oncogene Wnt-1 [K03209]
  wnt2ba (103029625): protein Wnt-2b-like [K00182]
  wnt2 (103033339): protein Wnt-2 [K00182]
  wnt2bb (103046094): protein Wnt-2b [K00182]
  wnt3 (103027712): LOW QUALITY PROTEIN: proto-oncogene Wnt-3 [K00312]
  wnt3a (103046291): protein Wnt-3a isoform X1 [K00312]
  wnt4 (103046581): protein Wnt-4 [K00408]
  wnt4b (103021666): protein Wnt-4 [K00408]
  wnt5a (103037231): protein Wnt-5a [K00444]
  wnt5b (103026771): LOW QUALITY PROTEIN: protein Wnt-5b [K00444]
  wnt6a (103038704): protein Wnt-6-like [K00445]
  wnt6b (103041984): protein Wnt-6 [K00445]
  wnt7ba (103028473): protein Wnt-7b [K00572]
  wnt7ab (103046044): LOW QUALITY PROTEIN: protein Wnt-7a [K00572]
  wnt7bb (103026929): protein Wnt-7b isoform X1 [K00572]
  wnt7aa (103027182): protein Wnt-7a [K00572]
  103036405: protein Wnt-8a-like [K00714]
  103036102: protein Wnt-8a-like [K00714]
  wnt8b (103022456): protein Wnt-8b [K00714]
  wnt9a (103034815): LOW QUALITY PROTEIN: protein Wnt-9a [K01064]
  wnt9b (103044946): protein Wnt-9b [K01064]
  wnt10a (103044775): protein Wnt-10a [K01357]
  wnt10b (103039496): protein Wnt-10b [K01357]
  111196811: protein Wnt-11-like [K01384]
  wnt11f2 (103022398): protein Wnt-11-like [K01384]
  wnt11 (103044788): protein Wnt-11 [K01384]
  wnt16 (107197694): protein Wnt-16 [K01558]
  fzd7b (103024641): frizzled-7-A-like [K02432]
  fzd7a (103021589): frizzled-7-A-like [K02432]
  fzd2 (103037293): frizzled-2 [K02235]
  fzd3b (103040861): frizzled-3 isoform X1 [K02329]
  fzd4 (103039803): frizzled-4 [K02354]
  fzd5 (103036224): frizzled-5 [K02375]
  fzd8a (103033371): frizzled-8 [K02375]
  fzd6 (103040270): frizzled-6 isoform X2 [K02376]
  fzd9b (103027133): frizzled-9 [K02842]
  fzd9a (103026992): frizzled-9-like [K02842]
  fzd10 (103024082): frizzled-10 [K02842]
  lrp6 (103025328): low-density lipoprotein receptor-related protein 6 [K03068]
  lrp5 (103034759): low-density lipoprotein receptor-related protein 5 [K03068]
  dvl3a (103042896): segment polarity protein dishevelled homolog DVL-3-like [K02353]
  dvl2 (103045219): segment polarity protein dishevelled homolog DVL-2 [K02353]
  dvl1a (103035729): segment polarity protein dishevelled homolog DVL-1 [K02353]
  dvl1b (103046093): segment polarity protein dishevelled homolog DVL-1-like isoform X1 [K02353]
  dvl3 (103039544): segment polarity protein dishevelled homolog DVL-3 [K02353]
  gsk3ba (103021870): glycogen synthase kinase-3 beta isoform X1 [K03083; EC 2.7.11.26]
  gsk3bb (103043574): glycogen synthase kinase 3 beta, genome duplicate b isoform X1 [K03083; EC 2.7.11.26]
  tnfa (103032568): tumor necrosis factor a (TNF superfamily, member 2) [K03156]
  ikbkb (103040024): inhibitor of nuclear factor kappa-B kinase subunit beta [K07209; EC 2.7.11.10]
  103041971: insulin [K04526]
  insb (103028544): preproinsulin b [K04526]
  ins (103030099): insulin [K04526]
  igf1 (103036238): insulin-like growth factor I [K05459]
  insra (103039445): insulin receptor a [K04527; EC 2.7.10.1]
  insrb (103034736): insulin receptor b [K04527; EC 2.7.10.1]
  igf1rb (103045439): insulin-like growth factor 1b receptor [K05087; EC 2.7.10.1]
  igf1ra (103037538): insulin-like growth factor 1a receptor [K05087; EC 2.7.10.1]
  111188768: growth factor receptor-bound protein 2-like [K04364]
  grb2b (111191028): growth factor receptor-bound protein 2b [K04364]
  grb2a (103046713): growth factor receptor-bound protein 2a [K04364]
  sos2 (103037386): son of sevenless homolog 2 [K03099]
  sos1 (103028577): son of sevenless homolog 1 isoform X1 [K03099]
  hrasa (103021516): HRas proto-oncogene, GTPase a [K02833]
  hrasb (103040103): HRas proto-oncogene, GTPase b [K02833]
  kras (103038241): GTPase KRas isoform X1 [K07827]
  zgc:55558 (103023536): GTPase KRas [K07827]
  nras (103039914): GTPase NRas [K07828]
  braf (103036930): serine/threonine-protein kinase B-raf isoform X2 [K04365; EC 2.7.11.1]
  raf1b (103027930): RAF proto-oncogene serine/threonine-protein kinase [K04366; EC 2.7.11.1]
  raf1a (103025658): raf-1 proto-oncogene, serine/threonine kinase a isoform X1 [K04366; EC 2.7.11.1]
  map2k1 (103028644): dual specificity mitogen-activated protein kinase kinase 1 [K04368; EC 2.7.12.2]
  map2k2b (103030512): dual specificity mitogen-activated protein kinase kinase 2b [K04369; EC 2.7.12.2]
  mapk3 (103041389): mitogen-activated protein kinase 3 [K04371; EC 2.7.11.24]
  mapk1 (103047585): mitogen-activated protein kinase 1 [K04371; EC 2.7.11.24]
  rps6ka3b (103021949): ribosomal protein S6 kinase alpha-3 isoform X1 [K04373; EC 2.7.11.1]
  rps6ka3a (103026282): ribosomal protein S6 kinase alpha-1 [K04373; EC 2.7.11.1]
  rps6ka1 (103028303): ribosomal protein S6 kinase alpha-1 isoform X1 [K04373; EC 2.7.11.1]
  rps6kal (103039395): ribosomal protein S6 kinase alpha-6 [K04373; EC 2.7.11.1]
  rps6ka2 (103036630): ribosomal protein S6 kinase alpha-2 [K04373; EC 2.7.11.1]
  irs1 (103025632): insulin receptor substrate 1 isoform X2 [K16172]
  si:ch73-335l21.1 (103042975): insulin receptor substrate 1-B-like [K16172]
  111190801: LOW QUALITY PROTEIN: phosphatidylinositol 3-kinase regulatory subunit gamma-like [K02649]
  pik3r3a (103035767): phosphatidylinositol 3-kinase regulatory subunit gamma-like [K02649]
  pik3r3b (103029972): phosphoinositide-3-kinase, regulatory subunit 3b (gamma) isoform X1 [K02649]
  pik3r1 (103046618): phosphatidylinositol 3-kinase regulatory subunit alpha isoform X1 [K02649]
  zgc:158659 (103032909): phosphatidylinositol 4,5-bisphosphate 3-kinase catalytic subunit alpha isoform [K00922; EC 2.7.1.153]
  pik3cd (103045036): phosphatidylinositol 4,5-bisphosphate 3-kinase catalytic subunit delta isoform [K00922; EC 2.7.1.153]
  pik3ca (103041606): phosphatidylinositol 4,5-bisphosphate 3-kinase catalytic subunit alpha isoform [K00922; EC 2.7.1.153]
  pik3cb (103022173): phosphatidylinositol 4,5-bisphosphate 3-kinase catalytic subunit beta isoform [K00922; EC 2.7.1.153]
  ptena (103046962): phosphatase and tensin homolog A isoform X1 [K01110; EC 3.1.3.16, 3.1.3.48, 3.1.3.67]
  ptenb (103025186): phosphatidylinositol 3,4,5-trisphosphate 3-phosphatase and dual-specificity protein phosphatase PTEN [K01110; EC 3.1.3.16, 3.1.3.48, 3.1.3.67]
  pdpk1a (103022926): 3-phosphoinositide-dependent protein kinase 1a [K06276; EC 2.7.11.1]
  pdpk1b (103033547): 3-phosphoinositide dependent protein kinase 1b isoform X1 [K06276; EC 2.7.11.1]
  akt1 (103040659): RAC-alpha serine/threonine-protein kinase [K04456; EC 2.7.11.1]
  103026930: RAC serine/threonine-protein kinase [K04456; EC 2.7.11.1]
  akt2 (103023390): RAC-beta serine/threonine-protein kinase [K04456; EC 2.7.11.1]
  akt3b (103040186): RAC-gamma serine/threonine-protein kinase [K04456; EC 2.7.11.1]
  akt3a (103024575): RAC-gamma serine/threonine-protein kinase [K04456; EC 2.7.11.1]
  chuk (103033415): inhibitor of nuclear factor kappa-B kinase subunit alpha [K04467; EC 2.7.11.10]
  mapkap1 (103031846): target of rapamycin complex 2 subunit MAPKAP1 [K20410]
  rictora (103035403): rapamycin-insensitive companion of mTOR-like isoform X1 [K08267]
  rictorb (103031508): rapamycin-insensitive companion of mTOR [K08267]
  prr5 (107197522): proline-rich protein 5 isoform X1 [K20411]
  prr5a (103036594): proline-rich protein 5-like isoform X2 [K20411]
  103041946: proline-rich protein 5-like isoform X1 [K20411]
  prr5l (103024524): proline-rich protein 5-like [K20411]
  rhoaa (103028705): rho-related GTP-binding protein RhoA-A [K04513]
  rhoab (103027457): rho-related GTP-binding protein RhoA-B [K04513]
  rhocb (103031338): rho-related GTP-binding protein RhoA-D [K04513]
  rhoca (103035456): ras homolog family member Ca [K04513]
  103029431: transforming protein RhoA [K04513]
  prkcaa (103044047): protein kinase C, alpha, a [K02677; EC 2.7.11.13]
  prkcab (111192909): protein kinase C alpha type isoform X1 [K02677; EC 2.7.11.13]
  prkcba (103036012): protein kinase C, beta a isoform X1 [K19662; EC 2.7.11.13]
  prkcbb (103025973): protein kinase C beta type isoform X1 [K19662; EC 2.7.11.13]
  si:ch211-195b13.1 (103036792): serine/threonine-protein kinase Sgk1-like isoform X1 [K13302; EC 2.7.11.1]
  sgk2b (103022302): serine/threonine-protein kinase Sgk1-like [K13302; EC 2.7.11.1]

Compounds on the reference map, across all species:
AMP; L-Arginine; L-Leucine; Phosphatidylinositol-3,4,5-trisphosphate

Related pathways:
  Glycerolipid metabolism; MAPK signaling pathway; Autophagy - animal; Regulation of actin cytoskeleton; Insulin signaling pathway
